# Folate biosynthesis - Mesomycoplasma conjunctivae
KEGG pathway mco00790
Organism: Mesomycoplasma conjunctivae (Prokaryotes > Bacteria > Mycoplasmatota > Mesomycoplasma)
The steps and any description are KEGG's general ones. This genome's genes are matched to them by orthology.
Only part of this genome's gene assignments is listed here.
Class: Metabolism > Metabolism of cofactors and vitamins

Reactions:
- GTP => Formamidopyrimidine nucleoside triphosphate. GTP + H2O <=> Formamidopyrimidine nucleoside triphosphate (R00428, EC 3.5.4.16). Catalysed by GTP cyclohydrolase I: MCJ_001140.
- Formamidopyrimidine nucleoside triphosphate => 2,5-Diaminopyrimidine nucleoside triphosphate. Formamidopyrimidine nucleoside triphosphate + H2O <=> 2,5-Diaminopyrimidine nucleoside triphosphate + Formate (R05046, EC 3.5.4.16). Catalysed by GTP cyclohydrolase I: MCJ_001140.
- 2,5-Diaminopyrimidine nucleoside triphosphate <=> 2,5-Diamino-6-(5'-triphosphoryl-3',4'-trihydroxy-2'-oxopentyl)-amino-4-oxopyrimidine (R05048, EC 3.5.4.16). Catalysed by GTP cyclohydrolase I: MCJ_001140.
- 2,5-Diamino-6-(5'-triphosphoryl-3',4'-trihydroxy-2'-oxopentyl)-amino-4-oxopyrimidine => 7,8-Dihydroneopterin 3'-triphosphate. 7,8-Dihydroneopterin 3'-triphosphate + H2O <=> 2,5-Diamino-6-(5'-triphosphoryl-3',4'-trihydroxy-2'-oxopentyl)-amino-4-oxopyrimidine (R04639, EC 3.5.4.16). Catalysed by GTP cyclohydrolase I: MCJ_001140.
